Tricarboxylic acid cycle in Pseudobacillus wudalianchiensis

Class: Carbohydrate metabolism. Proteins placed by automatic annotation (unreviewed entries).

Sub-pathway: (S)-malate from fumarate
Step 1 of 1: fumarate hydratase (EC 4.2.1.2). Genes: fumC (A8F95_09315, A0A1B9AU73)
  (S)-malate = fumarate + H2O [RHEA:12460]

Sub-pathway: oxaloacetate from (S)-malate (quinone route)
Step 1 of 1: malate dehydrogenase (quinone) (EC 1.1.5.4). Genes: mqo (A8F95_14340, A0A1B9AGD0)
  (S)-malate + a quinone = a quinol + oxaloacetate [RHEA:46012]

Sub-pathway: isocitrate from oxaloacetate
Step 1 of 2: citrate synthase (unknown stereospecificity) (EC 2.3.3.16); citrate (Si)-synthase (EC 2.3.3.1). Genes: A8F95_00705 (A0A1B9B868)
  oxaloacetate + acetyl-CoA + H2O = citrate + CoA + H(+) [RHEA:16845]
Step 2 of 2: aconitate hydratase (EC 4.2.1.3). Genes: A8F95_19210 (A0A1B9B747), A8F95_18930 (A0A1B9B7G3)
  citrate = D-threo-isocitrate [RHEA:10336]

Sub-pathway: succinate from succinyl-CoA (ligase route)
Step 1 of 1: succinate--CoA ligase (ADP-forming) (EC 6.2.1.5); succinate--CoA ligase (GDP-forming) (EC 6.2.1.4). Genes: sucD (A8F95_12765, A0A1B9AJ34), sucC (A8F95_12770, A0A1B9AJ36)
  succinate + ATP + CoA = succinyl-CoA + ADP + phosphate [RHEA:17661]
  GTP + succinate + CoA = succinyl-CoA + GDP + phosphate [RHEA:22120]
